Organism: Allomeiothermus silvanus DSM 9946. Proteins placed by automatic annotation (unreviewed entries).

Sub-pathway: FMN from riboflavin (ATP route)
Step 1 of 1: riboflavin kinase (EC 2.7.1.26); FAD synthase (EC 2.7.7.2). Genes: Mesil_1650 (D7BFI2)
  riboflavin + ATP = FMN + ADP + H(+) [RHEA:14357]
  FMN + ATP + H(+) = FAD + diphosphate [RHEA:17237]

Pathway: FMN biosynthesis (cofactor biosynthesis) in Allomeiothermus silvanus DSM 9946.
